Organism: Natronosporangium hydrolyticum DSM 106523, genome GCF_016925615.1 (Actinomycetota); 20 of 21 orthologous groups of one pathway present.

- RpsA, Ribosomal protein S1 (COG0539): JQS43_RS14985 (WP_239675007.1, 522 aa)
- RpsB, Ribosomal protein S2 (COG0052): JQS43_RS18225 (WP_239675603.1, 311 aa)
- RpsC, Ribosomal protein S3 (COG0092): JQS43_RS04005 (WP_239677703.1, 276 aa)
- RpsD, Ribosomal protein S4 or related protein (COG0522): JQS43_RS04115 (WP_239677720.1, 208 aa), JQS43_RS20190 (WP_239675946.1, 202 aa)
- RpsE, Ribosomal protein S5 (COG0098): JQS43_RS04060 (WP_239677711.1, 233 aa)
- RpsF, Ribosomal protein S6 (COG0360): JQS43_RS25790 (WP_239676951.1, 96 aa)
- RpsG, Ribosomal protein S7 (COG0049): JQS43_RS03955 (WP_239677693.1, 156 aa)
- RpsH, Ribosomal protein S8 (COG0096): JQS43_RS04045 (WP_239677709.1, 135 aa)
- RpsI, Ribosomal protein S9 (COG0103): JQS43_RS04220 (WP_275581075.1, 147 aa)
- RpsJ, Ribosomal protein S10 (COG0051): JQS43_RS03970 (WP_239677696.1, 102 aa)
- RpsK, Ribosomal protein S11 (COG0100): JQS43_RS04110 (WP_239677719.1, 135 aa)
- RpsL, Ribosomal protein S12 (COG0048): JQS43_RS03950 (WP_239677692.1, 124 aa)
- RpsM, Ribosomal protein S13 (COG0099): JQS43_RS04105 (WP_239677718.1, 126 aa)
- RpsN, Ribosomal protein S14 (COG0199): JQS43_RS04040 (WP_239677708.1, 61 aa), JQS43_RS16485 (WP_239675286.1, 101 aa)
- RpsO, Ribosomal protein S15P/S13E (COG0184): JQS43_RS18030 (WP_239675567.1, 89 aa)
- RpsP, Ribosomal protein S16 (COG0228): JQS43_RS18310 (WP_239675615.1, 182 aa)
- RpsQ, Ribosomal protein S17 (COG0186): JQS43_RS04020 (WP_275581015.1, 98 aa)
- RpsR, Ribosomal protein S18 (COG0238): JQS43_RS25780 (WP_239676949.1, 79 aa)
- RpsS, Ribosomal protein S19 (COG0185): JQS43_RS03995 (WP_239677701.1, 93 aa)
- RpsT, Ribosomal protein S20 (COG0268): JQS43_RS07290 (WP_239678294.1, 89 aa)
Not found in this genome: RpsU (COG0828)

Pathway or system: Ribosome 30S subunit.
